Prephenate biosynthesis in Claviceps purpurea 20.1

Class: Metabolic intermediate biosynthesis. Proteins placed by automatic annotation (unreviewed entries).

Sub-pathway: prephenate from chorismate
Step 1 of 1: chorismate mutase (EC 5.4.99.5). Genes: CPUR_04122 (M1WEQ1)
  chorismate = prephenate [RHEA:13897]
